Aminoacyl-tRNA biosynthesis - Apis mellifera (honey bee)
KEGG pathway ame00970
Organism: Apis mellifera (honey bee) (Eukaryotes > Animals > Insects > Hymenoptera)
The steps and any description are KEGG's general ones. This genome's genes are matched to them by orthology.
Class: Genetic Information Processing > Translation

[Reactions]
* L-Asparaginyl-tRNA(Asn) => L-Aspartyl-tRNA(Asn). L-Asparaginyl-tRNA(Asn) + L-Glutamate + Orthophosphate + ADP <=> L-Aspartyl-tRNA(Asn) + L-Glutamine + ATP + H2O (R04212, EC 6.3.5.6). Catalysed by aspartyl-tRNA(Asn)/glutamyl-tRNA(Gln) amidotransferase subunit A: GatA (413878); aspartyl-tRNA(Asn)/glutamyl-tRNA(Gln) amidotransferase subunit B: GatB (102654365); aspartyl-tRNA(Asn)/glutamyl-tRNA(Gln) amidotransferase subunit C: GatC (113218895).
* Glutaminyl-tRNA => L-Glutamyl-tRNA(Gln). Glutaminyl-tRNA + L-Glutamate + Orthophosphate + ADP <=> L-Glutamyl-tRNA(Gln) + L-Glutamine + ATP + H2O (R03905, EC 6.3.5.7). Catalysed by aspartyl-tRNA(Asn)/glutamyl-tRNA(Gln) amidotransferase subunit A: GatA; aspartyl-tRNA(Asn)/glutamyl-tRNA(Gln) amidotransferase subunit B: GatB; aspartyl-tRNA(Asn)/glutamyl-tRNA(Gln) amidotransferase subunit C: GatC.
* L-Proline => L-Prolyl-tRNA(Pro). ATP + L-Proline + tRNA(Pro) <=> AMP + Diphosphate + L-Prolyl-tRNA(Pro) (R03661, EC 6.1.1.15). Catalysed by bifunctional glutamyl/prolyl-tRNA synthetase: GluProRS (725395).
* L-Glutamate => L-Glutamyl-tRNA(Glu). tRNA(Glu) + L-Glutamate + ATP <=> L-Glutamyl-tRNA(Glu) + Diphosphate + AMP (R05578, EC 6.1.1.17). Catalysed by glutamyl-tRNA synthetase: GluRS-m (411707); bifunctional glutamyl/prolyl-tRNA synthetase: GluProRS.
